Pathway: ABC transporters - Jonesia denitrificans
KEGG pathway jde02010
Organism: Jonesia denitrificans (Prokaryotes > Bacteria > Actinomycetota > Jonesia)
Projected from a reference pathway through KEGG orthologs, so not all of it need apply to this organism.
Class: Environmental Information Processing > Membrane transport

## Interactions and regulation (reference wiring, genes placed by orthology)
  Key: -> activation, -| inhibition, => induced expression, =| repressed expression, --- binding, -+- dissociation, ..> indirect effect, -/- lost interaction, ... state change.
  Sulfate/Thiosulfate is linked to the complex of Jden_2357 [cysA] + Jden_2356 [cysW] + Jden_2355 [cysU] (relation type not given)
  Orthophosphate is linked to the complex of Jden_2079 [pstB] + Jden_2080 [pstA] + Jden_2081 [pstC] + Jden_2082 [pstS] (relation type not given)
  Teichoic acid is linked to the complex of Jden_1845 [tagH] + Jden_1846 [tagG] (relation type not given)
  Hemine is linked to the complex of Jden_1745 [hrtA] + Jden_1744 [hrtB] (relation type not given)
  Thiamine is linked to the complex of Jden_0316 [thiQ] + Jden_0315 [thiP] + Jden_0314 [thiB] (relation type not given)
  Molybdate is linked to the complex of Jden_1851 [modC] + Jden_1852 [modB] + Jden_1853 [modA] (relation type not given)
  L-Glutamate is linked to the complex of Jden_1594 [gluA] + Jden_1591 [gluD] + Jden_1592 [gluC] + Jden_1593 [gluB] (relation type not given)
  Lipoprotein is linked to Jden_0755 [lolD] (relation type not given)
  Maltose/Maltodextrin is linked to Jden_2065 [msmX] (relation type not given)
  Betaine/Choline/L-Proline is linked to the complex of Jden_1611 [proV] + Jden_1610 [proW] + Jden_1609 [proX] (relation type not given)
  Betaine/Choline/L-Proline is linked to the complex of Jden_2258 [opuA] + Jden_2259 [opuBD]/Jden_2260 [opuBD] + Jden_2261 [opuC] (relation type not given)
  Galactose oligosaccharide/Cyclomaltodextrin/Maltodextrin is linked to the complex of Jden_2065 [msmX] + Jden_1525 [ganQ] + Jden_1526 [ganP] + Jden_1527 [cycB] (relation type not given)
  Melibiose/Raffinose/Isomaltotriose is linked to the complex of Jden_2065 [msmX] + Jden_1757 [msmG]/Jden_2070 [msmG] + Jden_1758 [msmF]/Jden_2071 [msmF] + Jden_1759 [msmE]/Jden_2072 [msmE] (relation type not given)
  Mannitol/D-Sorbitol is linked to Jden_2065 [msmX] (relation type not given)
  D-Methionine is linked to the complex of Jden_0412 [metN] + Jden_0413 [metI] + Jden_0411 [metQ] (relation type not given)
  Sucrose/Maltose/alpha,alpha-Trehalose is linked to the complex of Jden_0267 [aglE] + Jden_2065 [msmX] + Jden_0269 [aglG] + Jden_0268 [aglF] (relation type not given)
  Aldotetraouronic acid is linked to the complex of Jden_1767 [lplC]/Jden_2400 [lplC] + Jden_1768 [lplB]/Jden_2401 [lplB] + Jden_1769 [lplA]/Jden_2399 [lplA] (relation type not given)
  Glutathione is linked to the complex of Jden_0787 [gsiD] + Jden_0786 [gsiC] + Jden_0785 [gsiB] (relation type not given)
  Cellobiose is linked to the complex of Jden_2065 [msmX] + Jden_1880 [cebG] + Jden_1881 [cebF] + Jden_1882 [cebE] (relation type not given)
  alpha-1,5-L-Arabinobiose/alpha-1,5-L-Arabinotriose/alpha-1,5-L-Arabinotetraose is linked to Jden_2065 [msmX] (relation type not given)
  Chitobiose is linked to the complex of Jden_0236 [dasC] + Jden_0235 [dasB] + Jden_0234 [dasA] + Jden_2065 [msmX] (relation type not given)
  Manganese is linked to the complex of Jden_0298 [mntA] + Jden_0299 [mntB] + Jden_0297 [mntC] (relation type not given)
  Coelichelin/Fe-enterobactin is linked to the complex of Jden_0428 [fagD] + Jden_0425 [fepD] + Jden_0427 [fepC] + Jden_0426 [fepG] (relation type not given)
  Fe(III)hydroxamate is linked to the complex of Jden_1909 [fhuD] + Jden_1910 [fhuB] + Jden_1908 [fhuC] (relation type not given)
  D-Glucose/D-Mannose is linked to Jden_2065 [msmX] (relation type not given)
  Adenosine/Inosine/Uridine is linked to the complex of Jden_0824 [bmpA] + Jden_0827 [nupC] + Jden_0825 [nupA] + Jden_0826 [nupB] (relation type not given)
  Zinc cation is linked to the complex of Jden_1534 [znuC] + Jden_1535 [znuB] + Jden_1533 [znuA] (relation type not given)
  D-Xylose is linked to Jden_0692 [xylG] (relation type not given)
  D-Galactofuranose is linked to the complex of Jden_0278 [ytfQ] + Jden_0277 [ytfR]/Jden_0279 [ytfR] + Jden_0280 [ytfT]/Jden_0281 [ytfT] (relation type not given)
  Biotin is linked to the complex of Jden_1157 [bioN] + Jden_1158 [bioM] + Jden_1159 [bioY] (relation type not given)
  Biotin is linked to the complex of Jden_0091 [ecfT]/Jden_0132 [ecfT] + Jden_1159 [bioY] (relation type not given)
  sn-Glycerol 3-phosphate is linked to the complex of Jden_2243 [ugpE] + Jden_2242 [ugpA] + Jden_2244 [ugpB] (relation type not given)

## Genes
  Jden_2354: sulfate ABC transporter, periplasmic sulfate-binding protein [K23163]
  Jden_2355: sulfate ABC transporter, inner membrane subunit CysT [K02046]
  Jden_2356: sulfate ABC transporter, inner membrane subunit [K02047]
  Jden_2357: sulfate ABC transporter, ATPase subunit [K02045; EC 7.3.2.3]
  Jden_1853: molybdenum ABC transporter, periplasmic molybdate-binding protein [K02020]
  Jden_1852: NifC-like ABC-type porter [K02018]
  Jden_1851: ABC transporter related [K02017; EC 7.3.2.5]
  Jden_0314: ABC transporter, periplasmic binding protein, thiB subfamily [K02064]
  Jden_0315: binding-protein-dependent transport systems inner membrane component [K02063]
  Jden_0316: ABC transporter related [K02062; EC 7.6.2.15]
  Jden_1609: Substrate-binding region of ABC-type glycine betaine transport system [K02002]
  Jden_1610: binding-protein-dependent transport systems inner membrane component [K02001]
  Jden_1611: glycine betaine/L-proline ABC transporter, ATPase subunit [K02000; EC 7.6.2.9]
  Jden_2261: Substrate-binding region of ABC-type glycine betaine transport system [K05845]
  Jden_2259: binding-protein-dependent transport systems inner membrane component [K05846]
  Jden_2260: binding-protein-dependent transport systems inner membrane component [K05846]
  Jden_2258: ABC transporter related [K05847; EC 7.6.2.9]
  Jden_2065: ABC transporter related [K10112; EC 7.5.2.-]
  Jden_1527: extracellular solute-binding protein family 1 [K15770]
  Jden_1526: Fructose-bisphosphate aldolase [K15771]
  Jden_1525: binding-protein-dependent transport systems inner membrane component [K15772]
  Jden_1759: extracellular solute-binding protein family 1 [K10117]
  Jden_2072: extracellular solute-binding protein family 1 [K10117]
  Jden_1758: binding-protein-dependent transport systems inner membrane component [K10118]
  Jden_2071: binding-protein-dependent transport systems inner membrane component [K10118]
  Jden_1757: binding-protein-dependent transport systems inner membrane component [K10119]
  Jden_2070: binding-protein-dependent transport systems inner membrane component [K10119]
  Jden_0267: extracellular solute-binding protein family 1 [K10232]
  Jden_0268: binding-protein-dependent transport systems inner membrane component [K10233]
  Jden_0269: binding-protein-dependent transport systems inner membrane component [K10234]
  Jden_1769: hypothetical protein [K17318]
  Jden_2399: extracellular solute-binding protein family 1 [K17318]
  Jden_1768: binding-protein-dependent transport systems inner membrane component [K17319]
  Jden_2401: binding-protein-dependent transport systems inner membrane component [K17319]
  Jden_1767: binding-protein-dependent transport systems inner membrane component [K17320]
  Jden_2400: binding-protein-dependent transport systems inner membrane component [K17320]
  Jden_1882: extracellular solute-binding protein family 1 [K10240]
  Jden_1881: binding-protein-dependent transport systems inner membrane component [K10241]
  Jden_1880: binding-protein-dependent transport systems inner membrane component [K10242]
  Jden_0234: extracellular solute-binding protein family 1 [K17329]
  Jden_0235: binding-protein-dependent transport systems inner membrane component [K17330]
  Jden_0236: binding-protein-dependent transport systems inner membrane component [K17331]
  Jden_0499: multiple sugar transport system (multiple sugar-binding protein) [K10546]
  Jden_0502: ABC transporter sugar-binding protein [K10546]
  Jden_1960: xylose ABC transporter, substrate-binding protein [K10546]
  Jden_0504: Monosaccharide-transporting ATPase [K10547]
  Jden_0503: ABC transporter related [K10548; EC 7.5.2.-]
  Jden_0824: basic membrane lipoprotein [K07335]
  Jden_0826: inner-membrane translocator [K23535]
  Jden_0827: inner-membrane translocator [K23536]
  Jden_0825: ABC transporter related [K23537]
  Jden_0278: periplasmic binding protein/LacI transcriptional regulator [K23508]
  Jden_0280: Monosaccharide-transporting ATPase [K23509]
  Jden_0281: Monosaccharide-transporting ATPase [K23509]
  Jden_0277: ABC transporter related [K10820; EC 7.5.2.9]
  Jden_0279: ABC transporter related [K10820; EC 7.5.2.9]
  Jden_0692: ABC transporter related [K10545; EC 7.5.2.10]
  Jden_2244: extracellular solute-binding protein family 1 [K05813]
  Jden_2242: binding-protein-dependent transport systems inner membrane component [K05814]
  Jden_2243: binding-protein-dependent transport systems inner membrane component [K05815]
  Jden_2082: phosphate ABC transporter, periplasmic phosphate-binding protein [K02040]
  Jden_2081: phosphate ABC transporter, inner membrane subunit PstC [K02037]
  Jden_2080: phosphate ABC transporter, inner membrane subunit PstA [K02038]
  Jden_2079: phosphate ABC transporter, ATPase subunit [K02036; EC 7.3.2.1]
  Jden_1593: extracellular solute-binding protein family 3 [K10005]
  Jden_1592: polar amino acid ABC transporter, inner membrane subunit [K10006]
  Jden_1591: polar amino acid ABC transporter, inner membrane subunit [K10007]
  Jden_1594: ABC transporter related [K10008; EC 7.4.2.1]
  Jden_0411: NLPA lipoprotein [K02073]
  Jden_0413: binding-protein-dependent transport systems inner membrane component [K02072]
  Jden_0412: ABC transporter related [K02071]
  Jden_0785: extracellular solute-binding protein family 5 [K13889]
  Jden_0786: binding-protein-dependent transport systems inner membrane component [K13890]
  Jden_0787: binding-protein-dependent transport systems inner membrane component [K13891]
  Jden_0428: periplasmic binding protein [K25286]
  Jden_0425: transport system permease protein [K23186]
  Jden_0426: transport system permease protein [K23187]
  Jden_0427: ABC transporter related [K23188; EC 7.2.2.17, 7.2.2.-]
  Jden_1909: periplasmic binding protein [K23227]
  Jden_1910: transport system permease protein [K23228]
  Jden_1908: ABC transporter related [K10829; EC 7.2.2.16]
  Jden_0297: periplasmic solute binding protein [K11601]
  Jden_0299: ABC-3 protein [K11602]
  Jden_0298: ABC transporter related [K11603; EC 7.2.2.5]
  Jden_1533: periplasmic solute binding protein [K09815]
  Jden_1535: ABC-3 protein [K09816]
  Jden_1534: ABC transporter related [K09817; EC 7.2.2.20]
  Jden_1159: BioY protein [K03523]
  Jden_1157: cobalt transport protein [K16783]
  Jden_1158: ABC transporter related [K16784; EC 7.6.2.-]
  Jden_0091: cobalt transport protein [K16785]
  Jden_0132: cobalt transport protein [K16785]
  Jden_1846: ABC-2 type transporter [K09692]
  Jden_1845: ABC transporter related [K09693; EC 7.5.2.4]
  Jden_1744: protein of unknown function DUF214 [K09813]
  Jden_1745: ABC transporter related [K09814; EC 7.6.2.-]
  Jden_0755: ABC transporter related [K09810; EC 7.6.2.-]
  Jden_0865: cell division protein FtsX [K09811]
  Jden_0864: cell division ATP-binding protein FtsE [K09812]
  Jden_0347: ABC transporter related [K18887]
  Jden_0348: ABC transporter related [K18888]
  Jden_1657: ABC transporter, CydDC cysteine exporter (CydDC-E) family, permease/ATP-binding protein CydC [K16012]
  Jden_1656: ABC transporter, CydDC cysteine exporter (CydDC-E) family, permease/ATP-binding protein CydD [K16013]
  Jden_0889: ABC transporter related [K18230]
